Organism: Phaseolus vulgaris
Source: CommonbeanCyc enzyme list, placed on PMN pathways by enzyme name (computationally predicted pathway/genome database)

Reaction steps:
1. H+ + H2O + cytidine => uridine + ammonium (EC 3.5.4.5)
   enzyme: cytidine deaminase, encoded by Phvul.002G304000, Phvul.004G170900
2. uridine + H2O => D-ribofuranose + uracil (EC 3.2.2.3)
   enzyme: uridine nucleosidase, encoded by Phvul.001G188700
3. 5-phospho-α-D-ribose 1-diphosphate + uracil => diphosphate + UMP (EC 2.4.2.9)
   enzyme: uracil phosphoribosyltransferase, encoded by Phvul.001G114500, Phvul.010G015300, Phvul.004G066400, Phvul.003G210100, Phvul.008G281900, Phvul.006G059500
4. uridine + ATP => H+ + UMP + ADP (EC 2.7.1.48)
   enzyme: uridine kinase, encoded by Phvul.002G095000, Phvul.003G180800, Phvul.001G114500, Phvul.004G066400, Phvul.003G210100, Phvul.001G156700, Phvul.008G281900, Phvul.003G044700, Phvul.006G059500
   follows step 1
5. cytidine + ATP => CMP + ADP + H+ (EC 2.7.1.48, 2.7.1.213)
   no enzyme is linked to this step in the database
6. ATP + UMP => ADP + UDP (EC 2.7.4.22, 2.7.4.14)
   enzyme: UMP kinase, encoded by Phvul.011G004800, Phvul.007G105700, Phvul.002G270500, Phvul.007G224400, Phvul.010G040800
7. ATP + UDP => ADP + UTP (EC 2.7.4.6)
   no enzyme is linked to this step in the database
8. ATP + UTP + L-glutamine + H2O => 2 H+ + ADP + phosphate + CTP + L-glutamate (EC 6.3.4.2)
   enzyme: CTP synthetase, encoded by Phvul.003G274700, Phvul.005G044500, Phvul.007G216100, Phvul.011G180900
9. ATP + CMP <=> ADP + CDP (EC 2.7.4.14, 2.7.4.25)
   enzyme: CMP kinase, encoded by Phvul.011G004800, Phvul.010G040800
10. ATP + CDP => ADP + CTP (EC 2.7.4.6)
   no enzyme is linked to this step in the database

Genes (22): Phvul.002G304000, Phvul.004G170900, Phvul.001G188700, Phvul.001G114500, Phvul.010G015300, Phvul.004G066400, Phvul.003G210100, Phvul.008G281900, Phvul.006G059500, Phvul.002G095000, Phvul.003G180800, Phvul.001G156700, Phvul.003G044700, Phvul.011G004800, Phvul.007G105700, Phvul.002G270500, Phvul.007G224400, Phvul.010G040800, Phvul.003G274700, Phvul.005G044500, Phvul.007G216100, Phvul.011G180900

Pathway name: superpathway of pyrimidine ribonucleosides salvage

Identifier: PWY-7196
Pathway class: Pyrimidine Nucleotide Salvage
Sub-pathways: CMP phosphorylation; UTP and CTP de novo biosynthesis; pyrimidine nucleobases salvage I; pyrimidine ribonucleosides salvage I; pyrimidine ribonucleosides salvage II
Linked pathways: cytidine -> transport
Evidence in the reference record: computational

Summary (from the reference record of this pathway):
General Background The essential ribonucleoside triphosphates (UTP and CTP) can be synthesized either de novo (see superpathway of pyrimidine ribonucleotides de novo biosynthesis) or by utilizing free pyrimidine bases (uracil and cytosine) or their nucleosides (uridine and cytidine) by importing them from the environment. Both free bases and nucleosides can be imported into the cell by specialized transporters [PMID 8982282, 22616996, 22857534]. On the other hand, nucleotides (which are phosphorylated) can not be imported due to their negative charge, and thus can not be salvaged from the environment. Salvage is very important for many types of organisms and cells. Studies with the plant Arabidopsis thaliana showed that uracil salvage is necessary for early development [PMID 19563437] and that uridine salvage plays a crucial role in photoassimilate allocation and partioning [PMID 21828290]. The inability to salvage uracil caused a light-dependent dramatic pale-green to albino phenotype, dwarfism and the inability to produce viable progeny in loss-of-function mutants [PMID 19563437]. In mammals it is generally accepted that only the liver and kidney maintain de novo pyrimidine and purine synthesis, and supply other tissues and organs, including the brain, with pyrimidine nucleosides (mainly uridine) and purine nucleosides and bases for nucleotide synthesis [PMID 11782482, 15772079, 16769123]. Any of the pyrimidine bases and pyrimidine nucleosides can in theory serve as a total source of pyrimidine for ribonucleoside triphosphates biosynthesis (and subsequently for deoxyribonucleoside triphosphates synthesis). It is well documented that yeast prefer to salvage nucleobases, while animals prefer the salvage of nucleosides. About This Pathway This superpathway combines multiple routes in which some organisms (including bacteria, yeast and plants) can salvage the pyrimidine ribonucleosides cytidine and uridine and convert them to the ribonucleotide UMP, which can serve as a precursor for the synthesis of all other pyrimidine nucleotides. Since most of the salvage enzymes have higher activity with uridine, most of the available cytidine is coverted to uridine by cytidine deaminase, EC 3.5.4.5, cytidine deaminase. Uridine is then converted to UMP in one of two routes. In the first route, this transformation is achieved in a single step by the enzyme uridine kinase (EC 2.7.1.48). In most organisms this enzyme is also active with cytidine, and thus can form CMP as well (although this has not been shown yet for the plant enzymes). In the second route, uridine is first hydrolyzed to the nucleobase uracil by uridine nucleosidase (EC 3.2.2.3), and the nucleobase is phosphoribosylated to UMP by the enzyme uracil phosphoribosyltransferase (EC 2.4.2.9). Mammals have not been included in this superpathway, since they do not have the enzyme uridine nucleosidase and thus can not convert uridine to uracil. They do utilize a nucleoside kinase-based pathway (see pyrimidine nucleobases salvage I).
